A KEGG organism pathway
Organism: Bartonella vinsonii subsp. berkhoffii (Prokaryotes > Bacteria > Alphaproteobacteria > Bartonella)
Genes are placed on KEGG's reference pathway by orthology. The organism may not use every step.

Reaction sequence 1 (genes listed for only part of it):
1. Sulfur-carrier protein => Adenylyl-[sulfur-carrier protein]. Reaction R07459. No gene is listed for this step.
2. Adenylyl-[sulfur-carrier protein] => Thiocarboxy-[sulfur-carrier protein]. Reaction R07461. No gene is listed for this step.
3. New starting compound: Glycine => Iminoglycine. Glycine + Oxygen <=> Iminoglycine + Hydrogen peroxide (R07463, EC 1.4.3.19). Catalysed by glycine oxidase: thiO (BVwin_04280).
4. 1-Deoxy-D-xylulose 5-phosphate + Iminoglycine + Thiocarboxy-[sulfur-carrier protein] => 2-[(2R,5Z)-2-Carboxy-4-methylthiazol-5(2H)-ylidene]ethyl phosphate. 1-Deoxy-D-xylulose 5-phosphate + Iminoglycine + Thiocarboxy-[sulfur-carrier protein] <=> 2-[(2R,5Z)-2-Carboxy-4-methylthiazol-5(2H)-ylidene]ethyl phosphate + Sulfur-carrier protein + 2 H2O (R10247, EC 2.8.1.10). Catalysed by thiazole synthase: thiG (BVwin_04260).
5. 2-[(2R,5Z)-2-Carboxy-4-methylthiazol-5(2H)-ylidene]ethyl phosphate => 2-(2-Carboxy-4-methylthiazol-5-yl)ethyl phosphate. Reaction R09977. No gene is listed for this step.
6. New starting compound: Aminoimidazole ribotide => 4-Amino-2-methyl-5-(phosphooxymethyl)pyrimidine. Aminoimidazole ribotide + S-Adenosyl-L-methionine <=> 4-Amino-2-methyl-5-(phosphooxymethyl)pyrimidine + 5'-Deoxyadenosine + L-Methionine + Formate + CO (R03472, EC 4.1.99.17). Catalysed by phosphomethylpyrimidine synthase: thiC (BVwin_04290).
7. 4-Amino-2-methyl-5-(phosphooxymethyl)pyrimidine => 4-Amino-5-hydroxymethyl-2-methylpyrimidine diphosphate. ATP + 4-Amino-2-methyl-5-(phosphooxymethyl)pyrimidine <=> ADP + 4-Amino-5-hydroxymethyl-2-methylpyrimidine diphosphate (R04509, EC 2.7.4.7). Catalysed by hydroxymethylpyrimidine/phosphomethylpyrimidine kinase: thiD1 (BVwin_04240), thiD2 (BVwin_14870).
8. 4-Amino-5-hydroxymethyl-2-methylpyrimidine diphosphate + 2-(2-Carboxy-4-methylthiazol-5-yl)ethyl phosphate => Thiamin monophosphate. 4-Amino-5-hydroxymethyl-2-methylpyrimidine diphosphate + 2-(2-Carboxy-4-methylthiazol-5-yl)ethyl phosphate <=> Thiamin monophosphate + Diphosphate + CO2 (R10712, EC 2.5.1.3). Catalysed by thiamine-phosphate pyrophosphorylase: thiE (BVwin_04250), thiE2 (BVwin_13460).
9. Thiamin monophosphate => Thiamin diphosphate. Reaction R00617. No gene is listed for this step.

Reaction sequence 2 (genes listed for only part of it):
1. 5-(2-Hydroxyethyl)-4-methylthiazole => 4-Methyl-5-(2-phosphooxyethyl)thiazole. Reaction R04448. No gene is listed for this step.
2. New starting compound: 4-Amino-5-hydroxymethyl-2-methylpyrimidine => 4-Amino-2-methyl-5-(phosphooxymethyl)pyrimidine. ATP + 4-Amino-5-hydroxymethyl-2-methylpyrimidine <=> ADP + 4-Amino-2-methyl-5-(phosphooxymethyl)pyrimidine (R03471, EC 2.7.1.49). Catalysed by hydroxymethylpyrimidine/phosphomethylpyrimidine kinase: thiD1, thiD2.
3. 4-Amino-2-methyl-5-(phosphooxymethyl)pyrimidine => 4-Amino-5-hydroxymethyl-2-methylpyrimidine diphosphate. Reaction R04509 (thiD1, thiD2), as in step 7 of reaction sequence 1.
4. 4-Amino-5-hydroxymethyl-2-methylpyrimidine diphosphate + 4-Methyl-5-(2-phosphooxyethyl)thiazole => Thiamin monophosphate. 4-Amino-5-hydroxymethyl-2-methylpyrimidine diphosphate + 4-Methyl-5-(2-phosphooxyethyl)thiazole <=> Diphosphate + Thiamin monophosphate (R03223, EC 2.5.1.3). Catalysed by thiamine-phosphate pyrophosphorylase: thiE, thiE2.

Further reactions:
- Thiamine => Thiamin diphosphate. ATP + Thiamine <=> AMP + Thiamin diphosphate (R00619, EC 2.7.6.2). Catalysed by thiamine pyrophosphokinase: BVwin_13740.
- Thiamin diphosphate => Thiamin triphosphate. Thiamin diphosphate + ADP <=> Thiamin triphosphate + AMP (R11319, EC 2.7.4.3). Catalysed by adenylate kinase: adk (BVwin_09050).
- D-Glyceraldehyde 3-phosphate + Pyruvate => 1-Deoxy-D-xylulose 5-phosphate. Pyruvate + D-Glyceraldehyde 3-phosphate <=> 1-Deoxy-D-xylulose 5-phosphate + CO2 (R05636, EC 2.2.1.7). Catalysed by 1-deoxy-D-xylulose-5-phosphate synthase: dxs (BVwin_03330).
- [Enzyme]-cysteine + L-Cysteine => [Enzyme]-S-sulfanylcysteine. [Enzyme]-cysteine + L-Cysteine <=> [Enzyme]-S-sulfanylcysteine + L-Alanine (R07460, EC 2.8.1.7). Catalysed by cysteine desulfurase: nifS1 (BVwin_07690).

Name of this pathway: Thiamine metabolism - Bartonella vinsonii subsp. berkhoffii
KEGG pathway bvn00730
Class: Metabolism > Metabolism of cofactors and vitamins
